# Base excision repair - Roseobacter fucihabitans
KEGG pathway rfu03410
Organism: Roseobacter fucihabitans (Prokaryotes > Bacteria > Alphaproteobacteria > Roseobacter)
Genes are placed on KEGG's reference pathway by orthology. The organism may not use every step.
Class: Genetic Information Processing > Replication and repair

## Genes
nth (ROLI_039530): (GenBank) Endonuclease III [K10773; EC 3.2.2.-, 4.2.99.18]
ung (ROLI_018510): (GenBank) Uracil-DNA glycosylase [K03648; EC 3.2.2.27]
mutY (ROLI_037660): (GenBank) Adenine DNA glycosylase [K03575; EC 3.2.2.31]
mutM (ROLI_045070): (GenBank) Formamidopyrimidine-DNA glycosylase [K10563; EC 3.2.2.23, 4.2.99.18]
ROLI_018820: hypothetical protein [K01247; EC 3.2.2.21]
ROLI_031090: hypothetical protein [K21929; EC 3.2.2.27]
ROLI_039270: hypothetical protein [K21929; EC 3.2.2.27]
xthA_1 (ROLI_018940): (GenBank) Exodeoxyribonuclease III [K01142; EC 3.1.11.2]
xthA_2 (ROLI_037390): (GenBank) Exodeoxyribonuclease III [K01142; EC 3.1.11.2]
polA (ROLI_042910): (GenBank) DNA polymerase I [K02335; EC 2.7.7.7]
recJ (ROLI_012840): (GenBank) Single-stranded-DNA-specific exonuclease RecJ [K07462; EC 3.1.-.-]
ligA (ROLI_023280): (GenBank) DNA ligase [K01972; EC 6.5.1.2]
